Heme O biosynthesis in Nocardia amikacinitolerans

Class: Porphyrin-containing compound metabolism. Proteins placed by automatic annotation (unreviewed entries).

Sub-pathway: heme O from protoheme
Step 1 of 1: heme o synthase (EC 2.5.1.141). Genes: ctaB (SAMN04244553_1865, A0A285L982)
  heme b + (2E,6E)-farnesyl diphosphate + H2O = Fe(II)-heme o + diphosphate [RHEA:28070]
